Folate transport and metabolism - Actinobacillus suis ATCC 33415
KEGG pathway ass04981
Organism: Actinobacillus suis ATCC 33415 (Prokaryotes > Bacteria > other Gammaproteobacteria > Actinobacillus)
Projected from a reference pathway through KEGG orthologs, so not all of it need apply to this organism.
Class: Organismal Systems > Digestive system

Genes
ASU1_06645: 5-formyltetrahydrofolate cyclo-ligase [K01934; EC 6.3.3.2]
ASU1_05295: dihydrofolate reductase [K00287; EC 1.5.1.3]
glyA (ASU1_01635): serine hydroxymethyltransferase [K00600; EC 2.1.2.1]
thyA (ASU1_06615): thymidylate synthase [K00560; EC 2.1.1.45]
